Agmatine biosynthesis in Alishewanella jeotgali KCTC 22429

Class: Amine and polyamine biosynthesis. Proteins placed by automatic annotation (unreviewed entries).

Sub-pathway: agmatine from L-arginine
Step 1 of 1: arginine decarboxylase (EC 4.1.1.19). Genes: speA (AJE_08572, H3ZED2)
  L-arginine + H(+) = agmatine + CO2 [RHEA:17641]
